Secondary metabolism > terpenoids > carotenoid biosynthesis > xanthophylls > neoxanthin synthase (ABA4)
Amborella trichopoda, MapMan bin assignment (PLAZA 5.0)

Identifier: 9.1.6.2.4
Parent bin: Secondary metabolism > terpenoids > carotenoid biosynthesis > xanthophylls

Genes assigned to this bin (1):
- ATR1125G077
